One subsystem of EMBL GEMs Lentzea albida DSM 44437, a genome-scale metabolic model of Lentzea albida DSM 44437: 14 reactions and 10 genes.
The model file names no subsystems; reactions are grouped by the subsystem or pathway that their identifiers have in BiGG, VMH, KEGG or MetaCyc, so a group may be only a fragment of its pathway.

reaction | equation | compartment | EC | gene rule | PMID
Alpha amylase | Starch → Dextrin | extracellular space | 3.2.1.1 | WP_089927139.1 | -
Aldehyde dehydrogenase  propanal  NAD | H2O + Nicotinamide adenine dinucleotide + Propanal → 2 H+ + Nicotinamide adenine dinucleotide - reduced + Propionate (n-C3:0) | cytosol | - | WP_089914820.1 or WP_089925814.1 | -
Aldehyde dehydrogenase  aminoacetaldehyde  NAD | H2O + Nicotinamide adenine dinucleotide + Aminoacetaldehyde → Glycine + H+ + Nicotinamide adenine dinucleotide - reduced | cytosol | - | WP_089914820.1 or WP_089925814.1 | -
Aldehyde dehydrogenase  hexanal  NAD | H2O + Nicotinamide adenine dinucleotide + Hexanal → 2 H+ + Hexanoate (n-C6:0) + Nicotinamide adenine dinucleotide - reduced | cytosol | 1.2.1.3, 1.2.1.36, 1.2.1.48 | WP_089914820.1 or WP_089925814.1 | -
Arabinose reductase | L-Arabinose + H+ + Nicotinamide adenine dinucleotide phosphate - reduced ⇌ Nicotinamide adenine dinucleotide phosphate + L Arabinitol | cytosol | 1.1.1.2, 1.1.1.21 | WP_089913838.1 | -
FORAMD | H2O + Formamide → Formate + Ammonium | cytosol | 3.5.1.49 | WP_089919490.1 | -
Glyoxalate carboligase | 2 Glyoxylate + H+ → CO2 + 2 Hydroxy 3 oxopropanoate | cytosol | 4.1.1.47 | WP_089921668.1 | -
2 hydroxy 3 oxopropionate reductase  NAD | (R)-Glycerate + Nicotinamide adenine dinucleotide ⇌ H+ + Nicotinamide adenine dinucleotide - reduced + 2 Hydroxy 3 oxopropanoate | cytosol | 1.1.1, 1.1.1.60 | - | -
Gluconokinase | ATP + D Gluconate → 6-Phospho-D-gluconate + ADP + H+ | cytosol | 2.7.1.12 | WP_089910248.1 | -
Inositol catabolic reactions  lumped | ATP + 2-Inosose → ADP + Dihydroxyacetone phosphate + 2 H+ + Malonate semialdehyde | cytosol | - | - | -
Methyl cis aconitase | 2-Methylcitrate ⇌ Methylisocitrate | cytosol | - | - | -
B phosphoglucomutase | Beta D glucose 6 phosphate ⇌ Beta D Glucose 1 phosphate | cytosol | 5.4.2.6 | WP_089915930.1 | -
Salicin 6 phosphate glucohydrolase | H2O + Salicin 6-phosphate → D-Glucose 6-phosphate + 2 Hydroxymethyl phenol | cytosol | 3.2.1.86 | WP_089908476.1 | -
Tartrate decarboxylase | H+ + L-tartrate → CO2 + (R)-Glycerate | cytosol | 4.1.1.73 | WP_089921057.1 | -

Subsystem: Carbohydrates and related molecules